Lipoprotein biosynthesis (signal peptide cleavage) in Pedobacter petrophilus

Class: Protein modification. Proteins placed by automatic annotation (unreviewed entries).

Other members. Genes: lspA (GJU39_03125, A0A7K0FVS3), lspA (GJU39_14355, A0A7K0G2S4)
